Steroid biosynthesis in Arcobacter thermotolerans D2610
Subsystem of 1032071.3 (emmamglass/PATHGENN), a genome-scale metabolic model of Arcobacter thermotolerans D2610. It holds 4 reactions and 1 gene.
The model file names no subsystems; reactions are grouped by the subsystem or pathway that their identifiers have in BiGG, VMH, KEGG or MetaCyc, so a group may be only a fragment of its pathway.
The model names genes by KEGG entries, such as hch:HCH_01597. These are probably homologs, not this organism's own genes.

1. 5alpha-cholest-7-en-3beta-ol, NAD(P)H:oxygen 5-oxidoreductase (rxn15679_c), EC 1.14.21.6
   Episterol + NADP <=> 5-Dehydroepisterol + NADPH + H+  (cytosol)
   Genes: hch:HCH_01597

2. R07491 (rxn33738_c), EC 1.14.21.6, 1.3.3.-
   Episterol <=> 2 H+ + 5-Dehydroepisterol  (cytosol)
   Genes: hch:HCH_01597

3. rxn07317 (rxn07317_c), EC 1.14.21.6
   delta7-Avenasterol <=> 5-Dehydroavenasterol + 2 H+  (cytosol)
   Genes: hch:HCH_01597

4. Delta7-Sterol-C5(6)-Desaturase (rxn35629_c), EC 1.14.21.6
   Lathosterol + NADPH + O2 + H+ => Provitamin D3 + 2 H2O + NADP  (cytosol)
   Genes: hch:HCH_01597